Lipoprotein biosynthesis (signal peptide cleavage) in Gordonia asplenii

Class: Protein modification. Proteins placed by automatic annotation (unreviewed entries).

Other members. Genes: lspA (HH308_23535, A0A848KZS2)
